Membrane Lipid Metabolism in Massilia namucuonensis CGMCC 1 11014
Subsystem of EMBL GEMs Massilia namucuonensis CGMCC 1 11014, a genome-scale metabolic model of Massilia namucuonensis CGMCC 1 11014. It holds 54 reactions and 47 genes.
The model file names no subsystems; reactions are grouped by the subsystem or pathway that their identifiers have in BiGG, VMH, KEGG or MetaCyc, so a group may be only a fragment of its pathway.

1. Acyl-CoA dehydrogenase (butanoyl-CoA) (ACOAD1f), EC 1.3.99.3
   Butanoyl-CoA + FAD ⇌ Crotonoyl-CoA + FADH2  (cytosol)
   Genes: WP_093556159.1 or WP_093556181.1 or WP_093556819.1 or WP_093557557.1 or WP_093559215.1

2. 3-hydroxyacyl-CoA dehydratase (3-hydroxybutanoyl-CoA) (ECOAH1), EC 4.2.1.55
   (S)-3-Hydroxybutanoyl-CoA ⇌ Crotonoyl-CoA + H2O  (cytosol)
   Genes: WP_093554946.1 or WP_093557213.1 or WP_093557835.1 or WP_093558150.1 or WP_093559144.1 or WP_093560175.1 or WP_093560245.1 or WP_093560554.1 or WP_093561607.1

3. Acyl-CoA dehydrogenase (hexanoyl-CoA) (ACOAD2f), EC 1.3.99.3
   FAD + Hexanoyl-CoA (n-C6:0CoA) ⇌ FADH2 + Trans-Hex-2-enoyl-CoA  (cytosol)
   Genes: WP_093556159.1 or WP_093556181.1 or WP_093556819.1 or WP_093557557.1 or WP_093559215.1

4. 3-hydroxyacyl-CoA dehydratase (3-hydroxyhexanoyl-CoA) (ECOAH2), EC 4.2.1.74
   (S)-3-Hydroxyhexanoyl-CoA ⇌ H2O + Trans-Hex-2-enoyl-CoA  (cytosol)
   Genes: WP_093557213.1 or WP_093558150.1 or WP_093559144.1 or WP_093560175.1 or WP_093560245.1 or WP_093560554.1 or WP_093561607.1

5. Acyl-CoA dehydrogenase (octanoyl-CoA) (ACOAD3f), EC 1.3.99.3
   FAD + Octanoyl-CoA (n-C8:0CoA) ⇌ FADH2 + Trans-Oct-2-enoyl-CoA  (cytosol)
   Genes: WP_093556159.1 or WP_093556181.1 or WP_093556819.1 or WP_093559215.1

6. 3-hydroxyacyl-CoA dehydratase (3-hydroxyoctanoyl-CoA) (ECOAH3), EC 4.2.1.74
   (S)-3-Hydroxyoctanoyl-CoA ⇌ H2O + Trans-Oct-2-enoyl-CoA  (cytosol)
   Genes: WP_093557213.1 or WP_093558150.1 or WP_093559144.1 or WP_093560175.1 or WP_093560245.1 or WP_093560554.1 or WP_093561607.1

7. Acyl-CoA dehydrogenase (dodecanoyl-CoA) (ACOAD5f), EC 1.3.99.3
   Dodecanoyl-CoA (n-C12:0CoA) + FAD → Trans-Dodec-2-enoyl-CoA + FADH2  (cytosol)
   Genes: WP_093556159.1 or WP_093556181.1 or WP_093556819.1 or WP_093559215.1

8. 3-hydroxyacyl-CoA dehydratase (3-hydroxydodecanoyl-CoA) (ECOAH5), EC 4.2.1.74
   (S)-3-Hydroxydodecanoyl-CoA ⇌ Trans-Dodec-2-enoyl-CoA + H2O  (cytosol)
   Genes: WP_093557213.1 or WP_093558150.1 or WP_093559144.1 or WP_093560175.1 or WP_093560245.1 or WP_093560554.1 or WP_093561607.1

9. Acyl-CoA dehydrogenase (tetradecanoyl-CoA) (ACOAD6f), EC 1.3.99.3
   FAD + Tetradecanoyl-CoA (n-C14:0CoA) ⇌ FADH2 + Trans-Tetradec-2-enoyl-CoA  (cytosol)
   Genes: WP_093556159.1 or WP_093556181.1 or WP_093556819.1 or WP_093559215.1

10. 3-cis-2-trans-enoyl-CoA isomerase (CTECOAI6), EC 5.3.3.8
   Tetradecenoyl-CoA (n-C14:1CoA) ⇌ Trans-Tetradec-2-enoyl-CoA  (cytosol)
   Genes: WP_093557213.1 or WP_093558150.1 or WP_093559144.1 or WP_093559584.1 or WP_093560175.1 or WP_093560245.1 or WP_093561607.1

11. 3-hydroxyacyl-CoA dehydratase (3-hydroxytetradecanoyl-CoA) (ECOAH6), EC 4.2.1.74
   (S)-3-Hydroxytetradecanoyl-CoA ⇌ H2O + Trans-Tetradec-2-enoyl-CoA  (cytosol)
   Genes: WP_093557213.1 or WP_093558150.1 or WP_093559144.1 or WP_093560175.1 or WP_093560245.1 or WP_093560554.1 or WP_093561607.1

12. Acyl-CoA dehydrogenase (octadecanoyl-CoA) (ACOAD8f)
   FAD + Stearoyl-CoA (n-C18:0CoA) ⇌ FADH2 + Trans-Octadec-2-enoyl-CoA  (cytosol)
   Genes: WP_093556159.1 or WP_093556181.1 or WP_093556819.1 or WP_093559215.1

13. 3-cis-2-trans-enoyl-CoA isomerase (CTECOAI8), EC 5.3.3.8
   Octadecenoyl-CoA (n-C18:1CoA) ⇌ Trans-Octadec-2-enoyl-CoA  (cytosol)
   Genes: WP_093557213.1 or WP_093558150.1 or WP_093559144.1 or WP_093559584.1 or WP_093560175.1 or WP_093560245.1 or WP_093561607.1

14. 3-hydroxyacyl-CoA dehydratase (3-hydroxyoctadecanoyl-CoA) (ECOAH8), EC 4.2.1.134
   (S)-3-Hydroxyoctadecanoyl-CoA ⇌ H2O + Trans-Octadec-2-enoyl-CoA  (cytosol)
   Genes: WP_093557213.1 or WP_093558150.1 or WP_093559144.1 or WP_093560175.1 or WP_093560245.1 or WP_093561607.1

15. 3-cis-2-trans-enoyl-CoA isomerase (CTECOAI7), EC 5.3.3.8
   Hexadecenoyl-CoA (n-C16:1CoA) ⇌ Trans-Hexadec-2-enoyl-CoA  (cytosol)
   Genes: WP_093557213.1 or WP_093558150.1 or WP_093559144.1 or WP_093559584.1 or WP_093560175.1 or WP_093560245.1 or WP_093561607.1

16. Acyl-CoA dehydrogenase (hexadecanoyl-CoA) (ACOAD7f), EC 1.3.99.3
   FAD + Palmitoyl-CoA (n-C16:0CoA) ⇌ FADH2 + Trans-Hexadec-2-enoyl-CoA  (cytosol)
   Genes: WP_093556159.1 or WP_093556181.1 or WP_093556819.1 or WP_093559215.1

17. 3-hydroxyacyl-CoA dehydratase (3-hydroxyhexadecanoyl-CoA) (ECOAH7), EC 4.2.1.74
   (S)-3-Hydroxyhexadecanoyl-CoA ⇌ H2O + Trans-Hexadec-2-enoyl-CoA  (cytosol)
   Genes: WP_093557213.1 or WP_093558150.1 or WP_093559144.1 or WP_093560175.1 or WP_093560245.1 or WP_093560554.1 or WP_093561607.1

18. Acetyl-CoA C-acetyltransferase (ACACT1r), EC 2.3.1.9
   2 Acetyl-CoA ⇌ Acetoacetyl-CoA + CoA  (cytosol)
   Genes: WP_093553376.1 or WP_093554180.1 or WP_093554852.1 or WP_093556472.1 or WP_093556817.1 or WP_093557837.1 or WP_093558152.1 or WP_093559132.1 or WP_093559250.1 or WP_093560267.1

19. 3-hydroxyacyl-CoA dehydrogenase (acetoacetyl-CoA) (HACD1), EC 1.1.1.35
   Acetoacetyl-CoA + H+ + NADH ⇌ (S)-3-Hydroxybutanoyl-CoA + NAD+  (cytosol)
   Genes: WP_093560245.1 or WP_093561307.1

20. 3-hydroxyacyl-CoA dehydrogenase (acetoacetyl-CoA) (HACD1i), EC 1.1.1.35
   (S)-3-Hydroxybutanoyl-CoA + NAD+ → Acetoacetyl-CoA + H+ + NADH  (cytosol)
   Genes: WP_093554946.1 or WP_093555279.1 or WP_093559584.1 or WP_093560245.1

21. 3-ketoacyl-CoA thiolase (KAT1), EC 2.3.1.9
   Acetoacetyl-CoA + CoA → 2 Acetyl-CoA  (cytosol)
   Genes: WP_093557559.1 or WP_093559218.1 or WP_093560267.1

22. Acetyl-CoA C-acyltransferase (butanoyl-CoA) (r) (ACACT2r), EC 2.3.1.9
   Acetyl-CoA + Butanoyl-CoA ⇌ 3-Oxohexanoyl-CoA + CoA  (cytosol)
   Genes: WP_093554852.1 or WP_093556817.1 or WP_093557837.1 or WP_093559250.1 or WP_093560267.1

23. 3-hydroxyacyl-CoA dehydrogenase (3-oxohexanoyl-CoA) (HACD2), EC 1.1.1.35
   3-Oxohexanoyl-CoA + H+ + NADH ⇌ (S)-3-Hydroxyhexanoyl-CoA + NAD+  (cytosol)
   Genes: WP_093556818.1 or WP_093560245.1 or WP_093561307.1

24. 3-hydroxyacyl-CoA dehydrogenase (3-oxohexanoyl-CoA) (HACD2i), EC 1.1.1.35
   (S)-3-Hydroxyhexanoyl-CoA + NAD+ → 3-Oxohexanoyl-CoA + H+ + NADH  (cytosol)
   Genes: WP_093555279.1 or WP_093559584.1 or WP_093560245.1

25. Acetyl-CoA C-acyltransferase (hexanoyl-CoA) (r) (ACACT3r), EC 2.3.1.9
   Acetyl-CoA + Hexanoyl-CoA (n-C6:0CoA) ⇌ 3-Oxooctanoyl-CoA + CoA  (cytosol)
   Genes: WP_093556817.1 or WP_093557837.1 or WP_093559250.1 or WP_093560267.1

26. 3-hydroxyacyl-CoA dehydrogenase (3-oxooctanoyl-CoA) (HACD3), EC 1.1.1.35
   3-Oxooctanoyl-CoA + H+ + NADH ⇌ (S)-3-Hydroxyoctanoyl-CoA + NAD+  (cytosol)
   Genes: WP_093556818.1 or WP_093560245.1 or WP_093561307.1

27. 3-hydroxyacyl-CoA dehydrogenase (3-oxooctanoyl-CoA) (HACD3i), EC 1.1.1.35
   (S)-3-Hydroxyoctanoyl-CoA + NAD+ → 3-Oxooctanoyl-CoA + H+ + NADH  (cytosol)
   Genes: WP_093555279.1 or WP_093559584.1 or WP_093560245.1

28. Acetyl-CoA C-acyltransferase (octanoyl-CoA) (r) (ACACT4r), EC 2.3.1.9
   Acetyl-CoA + Octanoyl-CoA (n-C8:0CoA) ⇌ 3-Oxodecanoyl-CoA + CoA  (cytosol)
   Genes: WP_093556817.1 or WP_093557837.1 or WP_093559250.1 or WP_093560267.1

29. 3-hydroxyacyl-CoA dehydrogenase (3-oxodecanoyl-CoA) (HACD4), EC 1.1.1.35
   3-Oxodecanoyl-CoA + H+ + NADH ⇌ (S)-3-Hydroxydecanoyl-CoA + NAD+  (cytosol)
   Genes: WP_093556818.1 or WP_093560245.1 or WP_093561307.1

30. 3-hydroxyacyl-CoA dehydratase (3-hydroxydecanoyl-CoA) (ECOAH4), EC 4.2.1.74
   (S)-3-Hydroxydecanoyl-CoA ⇌ Trans-Dec-2-enoyl-CoA + H2O  (cytosol)
   Genes: WP_093557213.1 or WP_093558150.1 or WP_093559144.1 or WP_093560175.1 or WP_093560245.1 or WP_093560554.1 or WP_093561607.1

31. Acyl-CoA dehydrogenase (decanoyl-CoA) (ACOAD4f), EC 1.3.99.3
   Decanoyl-CoA (n-C10:0CoA) + FAD ⇌ Trans-Dec-2-enoyl-CoA + FADH2  (cytosol)
   Genes: WP_093556159.1 or WP_093556181.1 or WP_093556819.1 or WP_093559215.1

32. 3-hydroxyacyl-CoA dehydrogenase (3-oxodecanoyl-CoA) (HACD4i), EC 1.1.1.35
   (S)-3-Hydroxydecanoyl-CoA + NAD+ → 3-Oxodecanoyl-CoA + H+ + NADH  (cytosol)
   Genes: WP_093555279.1 or WP_093559584.1 or WP_093560245.1

33. Acetyl-CoA C-acyltransferase (dodecanoyl-CoA) (r) (ACACT6r), EC 2.3.1.9
   Acetyl-CoA + Dodecanoyl-CoA (n-C12:0CoA) ⇌ 3-Oxotetradecanoyl-CoA + CoA  (cytosol)
   Genes: WP_093556817.1 or WP_093557837.1 or WP_093559250.1 or WP_093560267.1

34. 3-hydroxyacyl-CoA dehydrogenase (3-oxotetradecanoyl-CoA) (HACD6), EC 1.1.1.35
   3-Oxotetradecanoyl-CoA + H+ + NADH ⇌ (S)-3-Hydroxytetradecanoyl-CoA + NAD+  (cytosol)
   Genes: WP_093556818.1 or WP_093560245.1 or WP_093561307.1

35. 3-hydroxyacyl-CoA dehydrogenase (3-oxotetradecanoyl-CoA) (HACD6i), EC 1.1.1.35
   (S)-3-Hydroxytetradecanoyl-CoA + NAD+ → 3-Oxotetradecanoyl-CoA + H+ + NADH  (cytosol)
   Genes: WP_093555279.1 or WP_093559584.1 or WP_093560245.1

36. Acetyl-CoA C-acyltransferase (tetradecanoyl-CoA) (r) (ACACT7r), EC 2.3.1.9
   Acetyl-CoA + Tetradecanoyl-CoA (n-C14:0CoA) ⇌ 3-Oxohexadecanoyl-CoA + CoA  (cytosol)
   Genes: WP_093556817.1 or WP_093557837.1 or WP_093559250.1 or WP_093560267.1

37. 3-hydroxyacyl-CoA dehydrogenase (3-oxohexadecanoyl-CoA) (HACD7), EC 1.1.1.35
   3-Oxohexadecanoyl-CoA + H+ + NADH ⇌ (S)-3-Hydroxyhexadecanoyl-CoA + NAD+  (cytosol)
   Genes: WP_093556818.1 or WP_093560245.1 or WP_093561307.1

38. 3-hydroxyacyl-CoA dehydrogenase (3-oxohexadecanoyl-CoA) (HACD7i), EC 1.1.1.35
   (S)-3-Hydroxyhexadecanoyl-CoA + NAD+ → 3-Oxohexadecanoyl-CoA + H+ + NADH  (cytosol)
   Genes: WP_093555279.1 or WP_093559584.1 or WP_093560245.1

39. Acetyl-CoA acyltransferase (hexadecanoyl-CoA), (r) (ACACT8r)
   3-Oxooctadecanoyl-CoA + CoA ⇌ Acetyl-CoA + Palmitoyl-CoA (n-C16:0CoA)  (cytosol)
   Genes: WP_093557837.1 or WP_093559218.1 or WP_093559250.1 or WP_093560267.1

40. Acetyl-CoA carboxylase (ACCOAC), EC 6.4.1.2
   Acetyl-CoA + ATP + Bicarbonate → ADP + H+ + Malonyl-CoA + Phosphate  (cytosol)
   Genes: WP_093555723.1 and WP_093556649.1 and WP_093558397.1 and WP_093558398.1

41. Malonyl-CoA-ACP transacylase (MCOATA), EC 2.3.1.86
   Acyl carrier protein + Malonyl-CoA ⇌ CoA + Malonyl-[acyl-carrier protein]  (cytosol)
   Genes: WP_093558248.1 or (WP_093558248.1 and WP_093558250.1)

42. Fatty acid biosynthesis (n-C12:0) (C120SN)
   Acetoacetyl-ACP + 14 H+ + 4 Malonyl-[acyl-carrier protein] + 10 NADPH → 4 Acyl carrier protein + 4 CO2 + Dodecanoyl-ACP (n-C12:0ACP) + 5 H2O + 10 NADP+  (cytosol)
   Genes: WP_093558249.1 and WP_093558251.1 and WP_093560669.1 and WP_093561082.1

43. Acetyl-CoA ACP transacylase (ACOATA), EC 2.3.1.86
   Acyl carrier protein + Acetyl-CoA ⇌ Acetyl-ACP + CoA  (cytosol)
   Genes: WP_093554198.1 or WP_093555782.1 or WP_093558247.1 or WP_093558251.1 or WP_093559545.1 or (WP_093558247.1 and WP_093558250.1)

44. Beta-ketoacyl-ACP synthase (KAS14), EC 2.3.1.86
   Acetyl-ACP + H+ + Malonyl-[acyl-carrier protein] → Acyl carrier protein + Acetoacetyl-ACP + CO2  (cytosol)
   Genes: WP_093554198.1 or WP_093555782.1 or WP_093555785.1 or WP_093558251.1 or WP_093559545.1

45. Fatty acid biosynthesis (n-C14:0) (C140SN)
   Acetoacetyl-ACP + 17 H+ + 5 Malonyl-[acyl-carrier protein] + 12 NADPH → 5 Acyl carrier protein + 5 CO2 + 6 H2O + Myristoyl-ACP (n-C14:0ACP) + 12 NADP+  (cytosol)
   Genes: WP_093558249.1 and WP_093558251.1 and WP_093560669.1 and WP_093561082.1

46. Fatty acid biosynthesis (n-C16:0) (C160SN)
   Acetoacetyl-ACP + 20 H+ + 6 Malonyl-[acyl-carrier protein] + 14 NADPH → 6 Acyl carrier protein + 6 CO2 + 7 H2O + 14 NADP+ + Palmitoyl-ACP (n-C16:0ACP)  (cytosol)
   Genes: WP_093558249.1 and WP_093558251.1 and WP_093560669.1 and WP_093561082.1

47. 3-hydroxy-myristoyl-ACP synthesis (KAS16)
   Dodecanoyl-ACP (n-C12:0ACP) + 2 H+ + Malonyl-[acyl-carrier protein] + NADPH → (R)-3-Hydroxytetradecanoyl-[acyl-carrier protein] + Acyl carrier protein + CO2 + NADP+  (cytosol)
   Genes: WP_093558249.1 and WP_093558251.1

48. Beta-ketoacyl-ACP synthase (2) (KAS15), EC 2.3.1.180
   Acetyl-CoA + H+ + Malonyl-[acyl-carrier protein] → Acetoacetyl-ACP + CO2 + CoA  (cytosol)
   Genes: WP_093554198.1 or WP_093555782.1 or WP_093558247.1 or WP_093558251.1 or WP_093559545.1

49. Malonyl-ACP decarboxylase (MACPD), EC 4.1.1.87
   H+ + Malonyl-[acyl-carrier protein] → Acetyl-ACP + CO2  (cytosol)
   Genes: WP_093554198.1 or WP_093555782.1 or WP_093555785.1 or WP_093558251.1 or WP_093559545.1 or (WP_093557201.1 and WP_093557202.1)

50. Acetyl-CoA C-acyltransferase (decanoyl-CoA) (r) (ACACT5r), EC 2.3.1.9
   3-Oxododecanoyl-CoA + CoA → Acetyl-CoA + Decanoyl-CoA (n-C10:0CoA)  (cytosol)
   Genes: WP_093556817.1 or WP_093557837.1 or WP_093559250.1 or WP_093560267.1

51. 3-hydroxyacyl-CoA dehydrogenase (3-oxododecanoyl-CoA) (HACD5), EC 1.1.1.35
   3-Oxododecanoyl-CoA + H+ + NADH ⇌ (S)-3-Hydroxydodecanoyl-CoA + NAD+  (cytosol)
   Genes: WP_093556818.1 or WP_093560245.1 or WP_093561307.1

52. 3-hydroxyacyl-CoA dehydrogenase (3-oxododecanoyl-CoA) (HACD5i), EC 1.1.1.35
   (S)-3-Hydroxydodecanoyl-CoA + NAD+ → 3-Oxododecanoyl-CoA + H+ + NADH  (cytosol)
   Genes: WP_093555279.1 or WP_093559584.1 or WP_093560245.1

53. 3-hydroxyacyl-CoA dehydrogenase (3-oxooctadecanoyl-CoA), peroxisomal (HACD8), EC 1.1.1.35
   3-Oxooctadecanoyl-CoA + H+ + NADH ⇌ (S)-3-Hydroxyoctadecanoyl-CoA + NAD+  (cytosol)
   Genes: WP_093560245.1 or WP_093561307.1

54. 3-hydroxyacyl-CoA dehydrogenase (3-oxooctadecanoyl-CoA) (HACD8i), EC 1.1.1.35
   (S)-3-Hydroxyoctadecanoyl-CoA + NAD+ → 3-Oxooctadecanoyl-CoA + H+ + NADH  (cytosol)
   Genes: WP_093559584.1 or WP_093560245.1

Genes: WP_093553376.1, WP_093554180.1, WP_093554852.1, WP_093556472.1, WP_093556817.1, WP_093557837.1, WP_093558152.1, WP_093559132.1, WP_093559250.1, WP_093560267.1, WP_093559218.1, WP_093555723.1, WP_093556649.1, WP_093558397.1, WP_093558398.1, WP_093556159.1, WP_093556181.1, WP_093556819.1, WP_093557557.1, WP_093559215.1, WP_093554198.1, WP_093555782.1, WP_093558247.1, WP_093558251.1, WP_093559545.1, WP_093558250.1, WP_093558249.1, WP_093560669.1, WP_093561082.1, WP_093557213.1, WP_093558150.1, WP_093559144.1, WP_093559584.1, WP_093560175.1, WP_093560245.1, WP_093561607.1, WP_093554946.1, WP_093557835.1, WP_093560554.1, WP_093561307.1, WP_093555279.1, WP_093556818.1, WP_093555785.1, WP_093557559.1, WP_093557201.1, WP_093557202.1, WP_093558248.1